# Quorum sensing - Rhodopseudomonas palustris BisB18
KEGG pathway rpc02024
Organism: Rhodopseudomonas palustris BisB18 (Prokaryotes > Bacteria > Alphaproteobacteria > Rhodopseudomonas)
Projected from a reference pathway through KEGG orthologs, so not all of it need apply to this organism.
Class: Cellular Processes > Cellular community - prokaryotes

Quorum sensing (QS) is a regulatory system that allows bacteria to share information about cell density and adjust gene expression accordingly. All QS bacteria produce and release chemical signal molecules called autoinducers (AIs) that increase in concentration as a function of cell density. The most commonly studied AIs belong to one of the following three categories: acylated homoserine lactones, also referred to as AI-1, used by Gram-negative bacteria; peptide signals, used by Gram-positive bacteria; and AI-2, used by both Gram-negative and Gram-positive bacteria. QS can be divided into at least 4 steps: production of AIs by the bacterial cell; release of AIs, either actively or passively, into the surrounding environment; recognition of AIs by specific receptors; and leading to changes in gene regulation once they exceed a threshold concentration. The processes controlled by QS include virulence, competence, conjugation, antibiotic production, motility, sporulation, and biofilm formation.

Interactions and regulation (reference wiring, genes placed by orthology):
  Key: -> activation, -| inhibition, => induced expression, =| repressed expression, --- binding, -+- dissociation, ..> indirect effect, -/- lost interaction, ... state change.
  RPC_4905 [qseC] -> RPC_4906 [qseB]; RPC_4546 [kdpE] (phosphorylation)
  RPC_0701 [bjaI] is linked to RPC_0702 [bjaR1] via N-(4-Coumaroyl)-L-homoserine lactone
  RPC_0702 [bjaR1] => RPC_0701 [bjaI]
  RPC_2029 [raiI] is linked to RPC_2028 [raiR] via N-Hexanoyl-L-homoserine lactone/N-Heptanoylhomoserine lactone/N-Octanoyl-L-homoserine lactone
  RPC_2028 [raiR] => RPC_2029 [raiI]
  RPC_4410 [crp] => RPC_0489 [zur]/RPC_3503 [zur]

Genes:
  RPC_2582: RNA-binding protein Hfq [K03666]
  RPC_2080: 3-deoxy-D-arabinoheptulosonate-7-phosphate synthase [K01626; EC 2.5.1.54]
  RPC_3359: Phenazine biosynthesis PhzC/PhzF protein [K06998; EC 5.3.3.17]
  RPC_4905: periplasmic sensor signal transduction histidine kinase [K07645; EC 2.7.13.3]
  RPC_4906: two component transcriptional regulator, winged helix family [K07666]
  RPC_4546: two component transcriptional regulator, winged helix family [K07667]
  RPC_0701: autoinducer synthesis protein [K18096; EC 2.3.1.228, 2.3.1.229, 2.3.1.-]
  RPC_0702: transcriptional regulator, LuxR family [K18098]
  RPC_3901: type II secretion system protein E [K20527; EC 7.4.2.8]
  RPC_3541: type II secretion system protein E [K20527; EC 7.4.2.8]
  RPC_3540: Conjugal transfer protein TrbC [K20528]
  RPC_3900: Conjugal transfer protein TrbC [K20528]
  RPC_3899: type IV secretory pathway, VirB3-like [K20529]
  RPC_3539: conjugal transfer protein TrbD [K20529]
  RPC_3898: ATPase [K20530; EC 7.4.2.8]
  RPC_3538: ATPase [K20530; EC 7.4.2.8]
  RPC_3537: putative conjugal transfer protein TrbJ [K20266]
  RPC_3897: putative conjugal transfer protein TrbJ [K20266]
  RPC_3535: TrbL/VirB6 plasmid conjugal transfer protein [K07344]
  RPC_3895: TrbL/VirB6 plasmid conjugal transfer protein [K07344]
  RPC_3534: Conjugal transfer protein [K20531]
  RPC_3894: Conjugal transfer protein [K20531]
  RPC_3893: Conjugal transfer protein TrbG/VirB9/CagX [K20532]
  RPC_3533: Conjugal transfer protein TrbG/VirB9/CagX [K20532]
  RPC_3892: conjugation TrbI-like protein [K20533]
  RPC_3532: conjugation TrbI-like protein [K20533]
  RPC_2029: autoinducer synthesis protein [K20249; EC 2.3.1.184]
  RPC_2028: transcriptional regulator, LuxR family [K25873]
  RPC_1273: putative periplasmic solute-binding protein [K02055]
  RPC_1271: binding-protein-dependent transport systems inner membrane component [K02053]
  RPC_1272: binding-protein-dependent transport systems inner membrane component [K02053]
  RPC_1270: ABC transporter related [K02052]
  RPC_0836: Extracellular ligand-binding receptor [K01999]
  RPC_4167: ABC transporter, periplasmic branched chain amino acid binding protein [K01999]
  RPC_4179: putative branched-chain amino acid ABC transport system substrate-binding protein [K01999]
  RPC_2460: putative urea/short-chain binding protein of ABC transporter [K01999]
  RPC_2953: ABC transporter substrate-binding protein [K01999]
  RPC_1017: Twin-arginine translocation pathway signal [K01999]
  RPC_1618: Extracellular ligand-binding receptor [K01999]
  RPC_1665: Extracellular ligand-binding receptor [K01999]
  RPC_1374: Extracellular ligand-binding receptor [K01999]
  RPC_0680: Extracellular ligand-binding receptor [K01999]
  RPC_0074: putative branched chain amino acid periplasmic binding protein of ABC transporter [K01999]
  RPC_0114: Extracellular ligand-binding receptor [K01999]
  RPC_1695: Extracellular ligand-binding receptor [K01999]
  RPC_1944: Twin-arginine translocation pathway signal [K01999]
  RPC_0837: inner-membrane translocator [K01997]
  RPC_4168: inner-membrane translocator [K01997]
  RPC_4177: inner-membrane translocator [K01997]
  RPC_2952: inner-membrane translocator [K01997]
  RPC_1018: inner-membrane translocator [K01997]
  RPC_1622: inner-membrane translocator [K01997]
  RPC_1664: inner-membrane translocator [K01997]
  RPC_1371: inner-membrane translocator [K01997]
  RPC_0679: inner-membrane translocator [K01997]
  RPC_0110: inner-membrane translocator [K01997]
  RPC_1945: inner-membrane translocator [K01997]
  RPC_1696: inner-membrane translocator [K01997]
  RPC_0838: inner-membrane translocator [K01998]
  RPC_4169: inner-membrane translocator [K01998]
  RPC_4178: inner-membrane translocator [K01998]
  RPC_2951: inner-membrane translocator [K01998]
  RPC_1019: ABC transporter related [K01995, K01998]
  RPC_1621: inner-membrane translocator [K01998]
  RPC_1663: inner-membrane translocator [K01998]
  RPC_1370: inner-membrane translocator [K01998]
  RPC_0678: inner-membrane translocator [K01998]
  RPC_1697: ABC transporter related [K01995, K01998]
  RPC_0839: ABC transporter related [K01995]
  RPC_4170: ABC transporter related [K01995]
  RPC_4175: ABC transporter related [K01995]
  RPC_2955: ABC transporter related [K01995]
  RPC_1620: ABC transporter related [K01995]
  RPC_1662: ABC transporter related [K01995]
  RPC_1373: ABC transporter related [K01995]
  RPC_0677: ABC transporter related [K01995]
  RPC_1947: ABC transporter related [K01995]
  RPC_0111: ABC transporter related [K01995]
  RPC_0840: ABC transporter related [K01996]
  RPC_4171: ABC transporter related [K01996]
  RPC_4180: ABC transporter related [K01996]
  RPC_2954: ABC transporter related [K01996]
  RPC_1020: ABC transporter related [K01996]
  RPC_1619: ABC transporter related [K01996]
  RPC_1661: ABC transporter related [K01996]
  RPC_1372: ABC transporter related [K01996]
  RPC_1948: ABC transporter related [K01996]
  RPC_0676: ABC transporter related [K01996]
  RPC_1698: ABC transporter related [K01996]
  RPC_0113: ABC transporter related [K01996]
  RPC_4176: AMP-dependent synthetase and ligase [K01897; EC 6.2.1.3]
  RPC_3202: AMP-dependent synthetase and ligase [K01897; EC 6.2.1.3]
  RPC_2227: AMP-dependent synthetase and ligase [K01897; EC 6.2.1.3]
  RPC_0861: AMP-dependent synthetase and ligase [K01897; EC 6.2.1.3]
  RPC_4074: AMP-dependent synthetase and ligase [K01897; EC 6.2.1.3]
  RPC_2967: AMP-dependent synthetase and ligase [K01897; EC 6.2.1.3]
  RPC_1350: AMP-dependent synthetase and ligase [K01897; EC 6.2.1.3]
  RPC_4410: transcriptional regulator, Crp/Fnr family [K10914]
  RPC_0489: ferric uptake regulator, Fur family [K09823]
  RPC_3503: ferric uptake regulator, Fur family [K09823]
  RPC_2661: diaminohydroxyphosphoribosylaminopyrimidine deaminase / 5-amino-6-(5-phosphoribosylamino)uracil reductase [K11752; EC 3.5.4.26, 1.1.1.193]
  RPC_1650: secretion protein HlyD [K18306]
  RPC_1651: acriflavin resistance protein [K18307]
  RPC_2557: RND efflux system, outer membrane lipoprotein, NodT [K18139]
  RPC_3490: extracellular solute-binding protein, family 5 [K02035]
  RPC_2613: extracellular solute-binding protein, family 5 [K02035]
  RPC_1200: extracellular solute-binding protein, family 5 [K02035]
  RPC_1219: extracellular solute-binding protein, family 5 [K02035]
  RPC_1218: extracellular solute-binding protein, family 5 [K02035]
  RPC_2972: extracellular solute-binding protein, family 5 [K02035]
  RPC_2971: binding-protein-dependent transport systems inner membrane component [K02033]
  RPC_3489: binding-protein-dependent transport systems inner membrane component [K02033]
  RPC_1197: binding-protein-dependent transport systems inner membrane component [K02033]
  RPC_1217: binding-protein-dependent transport systems inner membrane component [K02033]
  RPC_2970: binding-protein-dependent transport systems inner membrane component [K02034]
  RPC_3488: binding-protein-dependent transport systems inner membrane component [K02034]
  RPC_1196: binding-protein-dependent transport systems inner membrane component [K02034]
  RPC_1216: binding-protein-dependent transport systems inner membrane component [K02034]
  RPC_2969: Oligopeptide/dipeptide ABC transporter, ATP-binding protein-like [K02031]
  RPC_3487: ABC transporter related [K02031]
  RPC_1195: Sulfate-transporting ATPase [K02031]
  RPC_1212: Oligopeptide/dipeptide ABC transporter, ATP-binding protein-like [K02031]
  RPC_1215: Oligopeptide/dipeptide ABC transporter, ATP-binding protein-like [K02032]
  RPC_2968: Oligopeptide/dipeptide ABC transporter, ATP-binding protein-like [K02032]
  RPC_0817: protein translocase subunit yidC [K03217]
  RPC_3414: peptidase S1 and S6, chymotrypsin/Hap [K01318; EC 3.4.21.19]
  RPC_3474: protein translocase subunit secE/sec61 gamma [K03073]
  RPC_2472: protein translocase subunit secG [K03075]
  RPC_3428: protein translocase subunit secY/sec61 alpha [K03076]
  RPC_2777: protein translocase subunit yajC [K03210]
  RPC_0526: protein translocase subunit secA [K03070; EC 7.4.2.8]
  RPC_0212: signal recognition particle-docking protein FtsY [K03110]
  RPC_0298: protein translocase subunit secB [K03071]
  RPC_0221: signal recognition particle subunit FFH/SRP54 (srp54) [K03106; EC 3.6.5.4]
